# Vesicle trafficking > post-Golgi trafficking > target membrane fusion > membrane fusion complexes > Qc-type SNARE components > SYP5-group component

Organism: Elaeis guineensis
Source: MapMan bin assignment (PLAZA 5.0)

Genes assigned to this bin (2):
- p5.00_sc00026_p0033
- p5.00_sc00942_p0001

Identifier: 22.3.5.1.4.1
Parent bin: Vesicle trafficking > post-Golgi trafficking > target membrane fusion > membrane fusion complexes > Qc-type SNARE components
